Protoporphyrin-IX biosynthesis in Wenzhouxiangella marina

Class: Porphyrin-containing compound metabolism. Proteins placed by automatic annotation (unreviewed entries).

Sub-pathway: 5-aminolevulinate from L-glutamyl-tRNA(Glu)
Step 1 of 2: glutamyl-tRNA reductase (EC 1.2.1.70). Genes: hemA (WM2015_1400, A0A0K0XVX1)
  (S)-4-amino-5-oxopentanoate + tRNA(Glu) + NADP(+) = L-glutamyl-tRNA(Glu) + NADPH + H(+) [RHEA:12344]
Step 2 of 2: glutamate-1-semialdehyde 2,1-aminomutase (EC 5.4.3.8). Genes: hemL (WM2015_3050, A0A0K0Y0I4)
  (S)-4-amino-5-oxopentanoate = 5-aminolevulinate [RHEA:14265]

Sub-pathway: coproporphyrinogen-III from 5-aminolevulinate
Step 1 of 4: porphobilinogen synthase (EC 4.2.1.24). Genes: WM2015_346 (A0A0K0XSQ3)
  2 5-aminolevulinate = porphobilinogen + 2 H2O + H(+) [RHEA:24064]
Step 2 of 4: hydroxymethylbilane synthase (EC 2.5.1.61). Genes: hemC (WM2015_1931, A0A0K0XXE1)
  4 porphobilinogen + H2O = hydroxymethylbilane + 4 NH4(+) [RHEA:13185]
Step 3 of 4: uroporphyrinogen-III synthase (EC 4.2.1.75). Genes: WM2015_1930 (A0A0K0XXF9)
  hydroxymethylbilane = uroporphyrinogen III + H2O [RHEA:18965]
Step 4 of 4: uroporphyrinogen decarboxylase (EC 4.1.1.37). Genes: hemE (WM2015_291, A0A0K0XSR4)
  uroporphyrinogen III + 4 H(+) = coproporphyrinogen III + 4 CO2 [RHEA:19865]

Sub-pathway: protoporphyrinogen-IX from coproporphyrinogen-III (AdoMet route)
Step 1 of 1: coproporphyrinogen dehydrogenase (EC 1.3.98.3). Genes: WM2015_2762 (A0A0K0XZL0)
  coproporphyrinogen III + 2 S-adenosyl-L-methionine = protoporphyrinogen IX + 2 5'-deoxyadenosine + 2 L-methionine + 2 CO2 [RHEA:15425]

Sub-pathway: protoporphyrin-IX from protoporphyrinogen-IX
Step 1 of 1. Genes: WM2015_568 (A0A0K0XTG6)
  protoporphyrinogen IX + 3 A = protoporphyrin IX + 3 AH2 [RHEA:62000]
